L-tryptophan biosynthesis in Kocuria rosea subsp. polaris

Class: Amino-acid biosynthesis. Proteins placed by automatic annotation (unreviewed entries).

Sub-pathway: L-tryptophan from chorismate
Step 1 of 5: anthranilate synthase (EC 4.1.3.27). Genes: trpE (GY22_03060, A0A0A6VWP9)
  chorismate + L-glutamine = anthranilate + pyruvate + L-glutamate + H(+) [RHEA:21732]
Step 2 of 5: anthranilate phosphoribosyltransferase (EC 2.4.2.18). Genes: trpD (GY22_16565, A0A0A6YAA1)
  N-(5-phospho-beta-D-ribosyl)anthranilate + diphosphate = 5-phospho-alpha-D-ribose 1-diphosphate + anthranilate [RHEA:11768]
Step 5 of 5: tryptophan synthase (EC 4.2.1.20). Genes: trpA (GY22_03040, A0A0A6VXU9)
  (1S,2R)-1-C-(indol-3-yl)glycerol 3-phosphate + L-serine = D-glyceraldehyde 3-phosphate + L-tryptophan + H2O [RHEA:10532]
Step 5 of 5: tryptophan synthase (EC 4.2.1.20); indole-3-glycerol-phosphate synthase (EC 4.1.1.48). Genes: trpB (GY22_03045, A0A0A6VUW1)
  (1S,2R)-1-C-(indol-3-yl)glycerol 3-phosphate + L-serine = D-glyceraldehyde 3-phosphate + L-tryptophan + H2O [RHEA:10532]
  1-(2-carboxyphenylamino)-1-deoxy-D-ribulose 5-phosphate + H(+) = (1S,2R)-1-C-(indol-3-yl)glycerol 3-phosphate + CO2 + H2O [RHEA:23476]
